Estrogen receptor pathway
Organism: Sus scrofa. WikiPathways WP2881.
This pathway was inferred from Homo sapiens pathway WP2881.gpml (WP2881_r141635) with a 95.0% conversion rate.
Classified as: estrogen signaling pathway

The estrogen receptor is a nuclear receptor that is activated upon ligand binding and subsequently translocates to the nuclear. There, it activates transcription of target genes involved in  essential cellular processes. The ER receptor has been implicated in a multitude of diseases, most notably cancer (breast/ovarian).

Proteins on this pathway have targeted assays available via the CPTAC Assay Portal.

How the pathway is wired (the order is not curated; it follows the arrows of the diagram):
1. Estrogen -> ESR1
2. ESR1 -> ESR1:Ligand complex
3. ESR1:Ligand complex -> 2xESR1:2xLigand complex
4. 2xESR1:2xLigand complex -> ERE; Ligand; Ligand (2xESR1 complex)
5. ESR1 -> Ligand:ESR1 complex
6. Ligand:ESR1 complex -> 2xESR1:2xLigand complex

Also drawn, without a connecting line: Coregulators (SP1, JUN); (PPARA, NR0B2); (CYP1A1, CYP1A2, CYP1B1); (PDK4, ACOX1, GPAM, PCK1); STAT3

Members (13): SP1, ESR1, JUN, PDK4, STAT3, ACOX1, GPAM, PCK1, CYP1A1, PPARA, CYP1A2, NR0B2, CYP1B1

Compounds: Estrogen, Ligand

Diagram labels: Nucleus; Drug and steroid metabolism; Metabolism; Transcription factors; Cell proliferation and apoptosis
Literature for components:
- ESR1: PMID 21124311
References:
- Wang JC et al. . PMID 15501915
- Weiss C et al. (2005) TCDD induces c-jun expression via a novel Ah (dioxin) receptor-mediated p38-MAPK-dependent pathway. Oncogene. PMID 15897893
- Timsit YE et al. (2007) CAR and PXR: the xenobiotic-sensing receptors. Steroids. PMID 17284330
- Fijten RR et al. (2013) Pathways for ligand activated nuclear receptors to unravel the genomic responses induced by hepatotoxicants. Curr Drug Metab. PMID 24261707
- Tachibana K et al. . PMID 16197558
- Han S et al. (2009) Mechanism of vitamin D receptor inhibition of cholesterol 7alpha-hydroxylase gene transcription in human hepatocytes. Drug Metab Dispos. PMID 19106115
- Sugatani J et al. . PMID 11343253
- Maglich JM et al. (2003) Identification of a novel human constitutive androstane receptor (CAR) agonist and its use in the identification of CAR target genes. J Biol Chem. PMID 12611900
- . PMID 15340055
- Hockley SL et al. (2007) AHR- and DNA-damage-mediated gene expression responses induced by benzo(a)pyrene in human cell lines. Chem Res Toxicol. PMID 17944540
- Hariparsad N et al. (2009) Identification of pregnane-X receptor target genes and coactivator and corepressor binding to promoter elements in human hepatocytes. Nucleic Acids Res. PMID 19129222
- Pascussi JM et al. (2003) The expression of CYP2B6, CYP2C9 and CYP3A4 genes: a tangle of networks of nuclear and steroid receptors. Biochim Biophys Acta. PMID 12573484
- Echchgadda I et al. (2007) The xenobiotic-sensing nuclear receptors pregnane X receptor, constitutive androstane receptor, and orphan nuclear receptor hepatocyte nuclear factor 4alpha in the regulation of human steroid-/bile acid-sulfotransferase. Mol Endocrinol. PMID 17595319
- Li AC et al. . PMID 15489539
- Hashimoto K et al. . PMID 21908933
- Handschin C et al. . PMID 15581595
- Pavek P et al. (2008) Xenobiotic-induced transcriptional regulation of xenobiotic metabolizing enzymes of the cytochrome P450 superfamily in human extrahepatic tissues. Curr Drug Metab. PMID 18288955
- Krogsdam AM et al. (2002) Nuclear receptor corepressor-dependent repression of peroxisome-proliferator-activated receptor delta-mediated transactivation. Biochem J. PMID 11903058
- Le Vee M et al. (2010) Involvement of aryl hydrocarbon receptor in basal and 2,3,7,8-tetrachlorodibenzo-p-dioxin-induced expression of target genes in primary human hepatocytes. Toxicol In Vitro. PMID 20619336
- Smoak KA et al. (2004) Mechanisms of glucocorticoid receptor signaling during inflammation. Mech Ageing Dev. PMID 15541765
- Haarmann-Stemmann T et al. (2009) Growth factors, cytokines and their receptors as downstream targets of arylhydrocarbon receptor (AhR) signaling pathways. Biochem Pharmacol. PMID 18848820
- Mandard S et al. (2004) Peroxisome proliferator-activated receptor alpha target genes. Cell Mol Life Sci. PMID 14999402
- Drocourt L et al. (2002) Expression of CYP3A4, CYP2B6, and CYP2C9 is regulated by the vitamin D receptor pathway in primary human hepatocytes. J Biol Chem. PMID 11991950
- Marchand A et al. (2005) 2,3,7,8-Tetrachlorodibenzo-p-dioxin induces insulin-like growth factor binding protein-1 gene expression and counteracts the negative effect of insulin. Mol Pharmacol. PMID 15496506
- Rowlands JC et al. (1997) Aryl hydrocarbon receptor-mediated signal transduction. Crit Rev Toxicol. PMID 9099515
- Jeon MS et al. (2000) The murine IL-2 promoter contains distal regulatory elements responsive to the Ah receptor, a member of the evolutionarily conserved bHLH-PAS transcription factor family. J Immunol. PMID 11120824
- Willson TM et al. (2002) PXR, CAR and drug metabolism. Nat Rev Drug Discov. PMID 12120277
- Bock KW . PMID 21420387
- . PMID 12573484
- Rodríguez-Sosa M et al. . PMID 16289099
- Nilsson S et al. . PMID 21124311
- Cai Y et al. (2002) The role of hepatocyte RXR alpha in xenobiotic-sensing nuclear receptor-mediated pathways. Eur J Pharm Sci. PMID 11803135
- Echchgadda I et al. (2004) Dehydroepiandrosterone sulfotransferase is a target for transcriptional induction by the vitamin D receptor. Mol Pharmacol. PMID 14978251
- Vezina CM et al. (2004) Subchronic exposure to TCDD, PeCDF, PCB126, and PCB153: effect on hepatic gene expression. Environ Health Perspect. PMID 15598615
- Gadaleta RM et al. (2010) Bile acids and their nuclear receptor FXR: Relevance for hepatobiliary and gastrointestinal disease. Biochim Biophys Acta. PMID 20399894
- Maglich JM et al. (2004) The nuclear receptor CAR is a regulator of thyroid hormone metabolism during caloric restriction. J Biol Chem. PMID 15004031
- Köhle C et al. (2007) Coordinate regulation of Phase I and II xenobiotic metabolisms by the Ah receptor and Nrf2. Biochem Pharmacol. PMID 17266942
- Lindsey S et al. . PMID 21226706
- Weiss C et al. (2008) TCDD deregulates contact inhibition in rat liver oval cells via Ah receptor, JunD and cyclin A. Oncogene. PMID 17952121
- Gao H et al. (2008) Genome-wide identification of estrogen receptor alpha-binding sites in mouse liver. Mol Endocrinol. PMID 17901129
- Xu RX et al. (2004) A structural basis for constitutive activity in the human CAR/RXRalpha heterodimer. Mol Cell. PMID 15610735
- Handschin C et al. (2005) Regulatory network of lipid-sensing nuclear receptors: roles for CAR, PXR, LXR, and FXR. Arch Biochem Biophys. PMID 15581595
- Rochette-Egly C et al. (2009) Dynamic and combinatorial control of gene expression by nuclear retinoic acid receptors (RARs). Nucl Recept Signal. PMID 19471584